MapMan bin: Carbohydrate metabolism > oxidative pentose phosphate pathway > oxidative phase > 6-phosphogluconate dehydrogenase
Species: Aquilegia oxysepala
Database: MapMan bin assignment (PLAZA 5.0)
Identifier: 3.9.1.3
Parent bin: Carbohydrate metabolism > oxidative pentose phosphate pathway > oxidative phase

Genes assigned to this bin (3):
- Aqoxy4G02823
- Aqoxy3G03788
- Aqoxy3G00591
